Thiamine metabolism - Eptesicus fuscus (big brown bat)
KEGG pathway efus00730
Organism: Eptesicus fuscus (big brown bat) (Eukaryotes > Animals > Mammals > Chiroptera)
Projected from a reference pathway through KEGG orthologs, so not all of it need apply to this organism.
Class: Metabolism > Metabolism of cofactors and vitamins

Reactions
Thiamin monophosphate => Thiamine. Thiamin monophosphate + H2O <=> Thiamine + Orthophosphate (R02135, EC 3.1.3.1, 3.1.3.2). Catalysed by alkaline phosphatase: 103283437, ALPI (103283440), ALPL (103291974); low molecular weight phosphotyrosine protein phosphatase: ACP1 (103305615).
Thiamine => Thiamin diphosphate. ATP + Thiamine <=> AMP + Thiamin diphosphate (R00619, EC 2.7.6.2). Catalysed by thiamine pyrophosphokinase: TPK1 (103297295).
Thiamin diphosphate => Thiamin monophosphate. Thiamin diphosphate + H2O <=> Thiamin monophosphate + Orthophosphate (R00615, EC 3.6.1.15). Catalysed by nucleoside-triphosphatase: NTPCR (103293503).
Thiamin triphosphate => Thiamin diphosphate. Thiamin triphosphate + H2O <=> Thiamin diphosphate + Orthophosphate (R00618, EC 3.6.1.28). Catalysed by thiamine-triphosphatase: THTPA (103301503).
Thiamin diphosphate => Thiamin triphosphate. Thiamin diphosphate + ADP <=> Thiamin triphosphate + AMP (R11319, EC 2.7.4.3). Catalysed by adenylate kinase: AK5 (103284139), AK4 (103284242), AK1 (103296065), AK8 (103296158), AK7 (103298064), AK2 (103300123).
[Enzyme]-cysteine + L-Cysteine => [Enzyme]-S-sulfanylcysteine. [Enzyme]-cysteine + L-Cysteine <=> [Enzyme]-S-sulfanylcysteine + L-Alanine (R07460, EC 2.8.1.7). Catalysed by cysteine desulfurase: 103285055, NFS1 (103293332).
